Organism: Daucus carota
Source: MapMan bin assignment (PLAZA 5.0)

Genes assigned to this bin (1):
- DCAR_011621

MapMan bin: Protein biosynthesis > aminoacyl-tRNA synthetase activities > phenylalanine-tRNA ligase heterodimer > subunit beta
Identifier: 17.2.16.2
Parent bin: Protein biosynthesis > aminoacyl-tRNA synthetase activities > phenylalanine-tRNA ligase heterodimer
